L-threonine biosynthesis in Aquimarina amphilecti

Class: Amino-acid biosynthesis. Proteins placed by automatic annotation (unreviewed entries).

Sub-pathway: L-threonine from L-aspartate
Step 1 of 5: aspartate kinase (EC 2.7.2.4). Genes: SAMN04487910_4015 (A0A1H7VBR3), SAMN04487910_4479 (A0A1H7WPA1)
  L-aspartate + ATP = 4-phospho-L-aspartate + ADP [RHEA:23776]
Step 1 of 5: aspartate kinase (EC 2.7.2.4); homoserine dehydrogenase (EC 1.1.1.3). Genes: SAMN04487910_0422 (A0A1H7GPA6), SAMN04487910_1819 (A0A1H7MRR4)
  L-aspartate + ATP = 4-phospho-L-aspartate + ADP [RHEA:23776]
  L-homoserine + NAD(+) = L-aspartate 4-semialdehyde + NADH + H(+) [RHEA:15757]
  L-homoserine + NADP(+) = L-aspartate 4-semialdehyde + NADPH + H(+) [RHEA:15761]
Step 2 of 5: aspartate-semialdehyde dehydrogenase (EC 1.2.1.11). Genes: asd (SAMN04487910_1262, A0A1H7KAQ9)
  L-aspartate 4-semialdehyde + phosphate + NADP(+) = 4-phospho-L-aspartate + NADPH + H(+) [RHEA:24284]
Step 4 of 5: homoserine kinase (EC 2.7.1.39). Genes: thrB (SAMN04487910_0421, A0A1H7GRV8)
  L-homoserine + ATP = O-phospho-L-homoserine + ADP + H(+) [RHEA:13985]
Step 5 of 5: threonine synthase (EC 4.2.3.1). Genes: SAMN04487910_0419 (A0A1H7GM58)
  O-phospho-L-homoserine + H2O = L-threonine + phosphate [RHEA:10840]
